EMBL GEMs Quasibacillus thermotolerans SGZ 8: Nucleotides and nucleic acids
Organism: Quasibacillus thermotolerans SGZ 8
7 reactions and 5 genes.
The model file names no subsystems; reactions are grouped by the subsystem or pathway that their identifiers have in BiGG, VMH, KEGG or MetaCyc, so a group may be only a fragment of its pathway.

1. NAD kinase  GTP, EC 2.7.1.23
   GTP + Nicotinamide adenine dinucleotide → GDP + H+ + Nicotinamide adenine dinucleotide phosphate  (cytosol)
   Genes: WP_039233422.1

2. NAD kinase  dATP, EC 2.7.1.23
   DATP + Nicotinamide adenine dinucleotide → DADP + H+ + Nicotinamide adenine dinucleotide phosphate  (cytosol)
   Genes: WP_039233422.1

3. NAD kinase  dGTP, EC 2.7.1.23
   DGTP + Nicotinamide adenine dinucleotide → DGDP + H+ + Nicotinamide adenine dinucleotide phosphate  (cytosol)
   Genes: WP_039233422.1

4. NAD kinase  dCTP, EC 2.7.1.23
   DCTP + Nicotinamide adenine dinucleotide → DCDP + H+ + Nicotinamide adenine dinucleotide phosphate  (cytosol)
   Genes: WP_039233422.1

5. NAD kinase  dTTP, EC 2.7.1.23
   DTTP + Nicotinamide adenine dinucleotide → DTDP + H+ + Nicotinamide adenine dinucleotide phosphate  (cytosol)
   Genes: WP_039233422.1

6. Phosphoribosylformylglycinamidine synthase, EC 6.3.5.3
   ATP + N2-Formyl-N1-(5-phospho-D-ribosyl)glycinamide + L-Glutamine + H2O → ADP + 2-(Formamido)-N1-(5-phospho-D-ribosyl)acetamidine + L-Glutamate + 2 H+ + Phosphate  (cytosol)
   Genes: WP_039237446.1 and WP_039237448.1 and WP_039237450.1

7. Phosphoribosylaminoimidazole synthetase, EC 6.3.3.1
   ATP + 2-(Formamido)-N1-(5-phospho-D-ribosyl)acetamidine → ADP + 5-amino-1-(5-phospho-D-ribosyl)imidazole + H+ + Phosphate  (cytosol)
   Genes: WP_039237442.1

Genes: WP_039233422.1, WP_039237442.1, WP_039237446.1, WP_039237448.1, WP_039237450.1